MapMan bin: Vesicle trafficking > ER export trafficking > Coat protein II (COPII) coatomer machinery > coat protein complex > Sec23/24 cargo adaptor subcomplex > component Sec23
Species: Phyllostachys edulis
Database: MapMan bin assignment (PLAZA 5.0)
Identifier: 22.1.1.1.3.1
Parent bin: Vesicle trafficking > ER export trafficking > Coat protein II (COPII) coatomer machinery > coat protein complex > Sec23/24 cargo adaptor subcomplex

Genes assigned to this bin (7):
PH02Gene11505 PH02Gene14059 PH02Gene23498 PH02Gene38760 PH02Gene01313 PH02Gene28602 PH02Gene19268
